A KEGG organism pathway
Organism: Empedobacter brevis (Prokaryotes > Bacteria > Bacteroidota > Empedobacter)
Genes are placed on KEGG's reference pathway by orthology. The organism may not use every step.

Reaction sequence 1:
Step 1: Chorismate => Anthranilate. Chorismate + Ammonia <=> Anthranilate + Pyruvate + H2O (R00985, EC 4.1.3.27). Catalysed by anthranilate synthase component I: F0358_05980; anthranilate synthase component II: F0358_05975. Alternatively: Chorismate + L-Glutamine <=> Anthranilate + Pyruvate + L-Glutamate (R00986, EC 4.1.3.27). Catalysed by anthranilate synthase component I: F0358_05980; anthranilate synthase component II: F0358_05975.
Step 2: Anthranilate <=> N-(5-Phospho-D-ribosyl)anthranilate. N-(5-Phospho-D-ribosyl)anthranilate + Diphosphate <=> Anthranilate + 5-Phospho-alpha-D-ribose 1-diphosphate (R01073, EC 2.4.2.18). Catalysed by anthranilate phosphoribosyltransferase: trpD (F0358_05970).
Step 3: N-(5-Phospho-D-ribosyl)anthranilate <=> 1-(2-Carboxyphenylamino)-1-deoxy-D-ribulose 5-phosphate (R03509, EC 5.3.1.24). Catalysed by phosphoribosylanthranilate isomerase: F0358_01365, F0358_05960.
Step 4: 1-(2-Carboxyphenylamino)-1-deoxy-D-ribulose 5-phosphate <=> Indoleglycerol phosphate. 1-(2-Carboxyphenylamino)-1-deoxy-D-ribulose 5-phosphate <=> Indoleglycerol phosphate + CO2 + H2O (R03508, EC 4.1.1.48). Catalysed by indole-3-glycerol phosphate synthase: trpC (F0358_05965).
Step 5: Indoleglycerol phosphate <=> L-Tryptophan. L-Serine + Indoleglycerol phosphate <=> L-Tryptophan + D-Glyceraldehyde 3-phosphate + H2O (R02722, EC 4.2.1.20). Catalysed by tryptophan synthase alpha chain: F0358_06130; tryptophan synthase beta chain: trpB (F0358_05955).

Reaction sequence 2 (genes listed for only part of it):
Step 1: Phosphoenolpyruvate + D-Erythrose 4-phosphate => 2-Dehydro-3-deoxy-D-arabino-heptonate 7-phosphate. Reaction R01826. No gene is listed for this step.
Step 2: 2-Dehydro-3-deoxy-D-arabino-heptonate 7-phosphate => 3-Dehydroquinate. 2-Dehydro-3-deoxy-D-arabino-heptonate 7-phosphate <=> 3-Dehydroquinate + Orthophosphate (R03083, EC 4.2.3.4). Catalysed by 3-dehydroquinate synthase: aroB (F0358_00595).
Step 3: 3-Dehydroquinate <=> 3-Dehydroshikimate. 3-Dehydroquinate <=> 3-Dehydroshikimate + H2O (R03084, EC 4.2.1.10). Catalysed by 3-dehydroquinate dehydratase II: F0358_07475.
Step 4: 3-Dehydroshikimate <=> Shikimate. Reaction R02413. No gene is listed for this step.
Step 5: Shikimate => Shikimate 3-phosphate. ATP + Shikimate <=> ADP + Shikimate 3-phosphate (R02412, EC 2.7.1.71). Catalysed by shikimate kinase: F0358_00320.
Step 6: Shikimate 3-phosphate <=> 5-O-(1-Carboxyvinyl)-3-phosphoshikimate. Phosphoenolpyruvate + Shikimate 3-phosphate <=> Orthophosphate + 5-O-(1-Carboxyvinyl)-3-phosphoshikimate (R03460, EC 2.5.1.19). Catalysed by 3-phosphoshikimate 1-carboxyvinyltransferase: F0358_05430.
Step 7: 5-O-(1-Carboxyvinyl)-3-phosphoshikimate => Chorismate. 5-O-(1-Carboxyvinyl)-3-phosphoshikimate <=> Chorismate + Orthophosphate (R01714, EC 4.2.3.5). Catalysed by chorismate synthase: aroC (F0358_08820).

Reaction sequence 3:
Step 1: Chorismate <=> Prephenate (R01715, EC 5.4.99.5). Catalysed by chorismate mutase: F0358_05465.
Step 2: Prephenate => Phenylpyruvate. Prephenate <=> Phenylpyruvate + H2O + CO2 (R01373, EC 4.2.1.51). Catalysed by prephenate dehydratase: F0358_05480.
Step 3: Phenylpyruvate <=> L-Phenylalanine. L-Phenylalanine + 2-Oxoglutarate <=> Phenylpyruvate + L-Glutamate (R00694, EC 2.6.1.1, 2.6.1.9). Catalysed by aspartate aminotransferase: F0358_07000, F0358_10960; histidinol-phosphate aminotransferase: hisC (F0358_06400).

Reaction sequence 4:
Step 1: Chorismate <=> Prephenate. Reaction R01715 (F0358_05465), as in step 1 of reaction sequence 3.
Step 2: Prephenate <=> 3-(4-Hydroxyphenyl)pyruvate. Prephenate + NAD+ <=> 3-(4-Hydroxyphenyl)pyruvate + CO2 + NADH + H+ (R01728, EC 1.3.1.12). Catalysed by prephenate dehydrogenase: F0358_05470.
Step 3: 3-(4-Hydroxyphenyl)pyruvate <=> L-Tyrosine. L-Tyrosine + 2-Oxoglutarate <=> 3-(4-Hydroxyphenyl)pyruvate + L-Glutamate (R00734, EC 2.6.1.1, 2.6.1.9). Catalysed by aspartate aminotransferase: F0358_07000, F0358_10960; histidinol-phosphate aminotransferase: hisC.

Further reactions:
  L-Arogenate => L-Phenylalanine. L-Arogenate <=> L-Phenylalanine + H2O + CO2 (R00691, EC 4.2.1.51). Catalysed by prephenate dehydratase: F0358_05480.
  Indoleglycerol phosphate <=> Indole. Indoleglycerol phosphate <=> Indole + D-Glyceraldehyde 3-phosphate (R02340, EC 4.2.1.20). Catalysed by tryptophan synthase alpha chain: F0358_06130; tryptophan synthase beta chain: trpB.
  Indole => L-Tryptophan. L-Serine + Indole <=> L-Tryptophan + H2O (R00674, EC 4.2.1.20). Catalysed by tryptophan synthase alpha chain: F0358_06130; tryptophan synthase beta chain: trpB.

Compounds on the reference map, across all species:
Phosphoenolpyruvate; L-Tryptophan; L-Phenylalanine; L-Tyrosine; Anthranilate; 5-Phospho-alpha-D-ribose 1-diphosphate; Phenylpyruvate; 3,4-Dihydroxybenzoate; Chorismate; Prephenate; D-Erythrose 4-phosphate; Quinate; D-Fructose 1,6-bisphosphate; L-Aspartate 4-semialdehyde; Indole; Shikimate; 3-Hydroxybenzoate; L-Arogenate; 3-Dehydroquinate; D-Fructose 1-phosphate; 3-(4-Hydroxyphenyl)pyruvate; 5-O-(1-Carboxyvinyl)-3-phosphoshikimate; 1-(2-Carboxyphenylamino)-1-deoxy-D-ribulose 5-phosphate; 3-Dehydroshikimate; Shikimate 3-phosphate; Indoleglycerol phosphate; N-(5-Phospho-D-ribosyl)anthranilate; 2-Dehydro-3-deoxy-D-arabino-heptonate 7-phosphate; 6-Deoxy-5-ketofructose 1-phosphate; 2-Amino-3,7-dideoxy-D-threo-hept-6-ulosonic acid; L-Homophenylalanine; 2-Oxo-4-phenylbutyric acid; 2-Benzylmalic acid; 3-Benzylmalic acid; (4R,5R)-4,5-Dihydroxycyclohexa-1(6),2-diene-1-carboxylate

The pathway described above: Phenylalanine, tyrosine and tryptophan biosynthesis - Empedobacter brevis
KEGG pathway ebv00400
Class: Metabolism > Amino acid metabolism

Modules complete in this genome:
  Tryptophan biosynthesis, chorismate => tryptophan (M00023)

Related pathways:
  Glycolysis / Gluconeogenesis; Pentose phosphate pathway; Ubiquinone and other terpenoid-quinone biosynthesis; Tyrosine metabolism; Phenylalanine metabolism; Benzoate degradation; Tryptophan metabolism; Carbon fixation by Calvin cycle; Folate biosynthesis
